Protein translocation > mitochondrion > outer mitochondrion membrane TOM translocation system > component Tom7
Setaria viridis, MapMan bin assignment (PLAZA 5.0)

Identifier: 23.2.1.3
Parent bin: Protein translocation > mitochondrion > outer mitochondrion membrane TOM translocation system

Genes assigned to this bin (2):
- LOC140222736 (mitochondrial import receptor subunit TOM7-1-like)
- LOC117858437 (mitochondrial import receptor subunit TOM7-1)
